Pyrimidine degradation in Candidatus Filomicrobium marinum strain Y

Genome GCF_000981545.1 (Alphaproteobacteria); 4 of 7 orthologous groups present.

- PncA, Ureidoacrylate amidohydrolase (COG1335; EC 3.5.1.110): YBN1229_RS01775 (WP_046476017.1, 180 aa), YBN1229_RS01940 (WP_046476118.1, 190 aa), YBN1229_RS02245 (WP_046476288.1, 208 aa), YBN1229_RS08365 (WP_046477966.1, 227 aa), YBN1229_RS12295 (WP_046479062.1, 215 aa)
- RidA, Enamine deaminase RidA (COG0251; EC 3.5.99.10): YBN1229_RS01555 (WP_046475899.1, 155 aa), YBN1229_RS16735 (WP_046479345.1, 129 aa)
- NfnB, Malonic semialdehyde reductase (COG0778; EC 1.1.1.298): YBN1229_RS04805 (WP_046477125.1, 242 aa), YBN1229_RS10100 (WP_046478220.1, 198 aa), YBN1229_RS12650 (WP_052743919.1, 219 aa), YBN1229_RS16040 (WP_046480298.1, 195 aa)
- RutF, NADH-flavin reductase (COG1853; EC 1.5.1.42): YBN1229_RS11215 (WP_197540865.1, 174 aa)
Not found in this genome: SsuD (COG2141), YdfG (COG4221), UraA (COG2233)
